Organism: Glycine max
Source: SoyCyc table of 20230103 (computationally predicted pathway/genome database)

Reaction steps:
1. 2 glutathione + hydrogen peroxide => glutathione disulfide + 2 H2O (EC 1.11.1.9)
   enzyme: glutathione peroxidase, encoded by Glyma.02G149100, Glyma.10G024600, Glyma.01G219502, Glyma.05G207200, Glyma.03G151500, Glyma.19G154100
   follows step 3
2. 2 glutathione + a hydroperoxy-fatty-acyl-[lipid] => glutathione disulfide + a hydroxy-fatty-acyl-[lipid] + H2O (EC 1.11.1.12)
   enzyme: glutathione peroxidase, encoded by Glyma.17G223900, Glyma.08G047200, Glyma.08G013800, Glyma.08G013900, Glyma.01G219400, Glyma.11G024100, Glyma.11G024000, Glyma.05G240100, Glyma.05G207100, Glyma.14G101200, Glyma.14G101300
   follows step 3
3. glutathione disulfide + NADPH + H+ => 2 glutathione + NADP+ (EC 1.8.1.7)
   enzyme: glutathione reductase, encoded by Glyma.16G155700, Glyma.02G074200, Glyma.02G141800, Glyma.02G142001, Glyma.10G032100, Glyma.07G250600, Glyma.05G163500
   follows step 1

Genes (24): Glyma.02G149100, Glyma.10G024600, Glyma.01G219502, Glyma.05G207200, Glyma.03G151500, Glyma.19G154100, Glyma.17G223900, Glyma.08G047200, Glyma.08G013800, Glyma.08G013900, Glyma.01G219400, Glyma.11G024100, Glyma.11G024000, Glyma.05G240100, Glyma.05G207100, Glyma.14G101200, Glyma.14G101300, Glyma.16G155700, Glyma.02G074200, Glyma.02G141800, Glyma.02G142001, Glyma.10G032100, Glyma.07G250600, Glyma.05G163500

Pathway name: glutathione-peroxide redox reactions

Identifier: PWY-4081
Pathway class: Reductant Biosynthesis
Evidence in the reference record: computational

Summary (from the reference record of this pathway):
General background: Within their life cycle plants are constantly confronted with the production of reactive oxygen species (ROS) generated in several metabolic processes such as photosynthesis and respiration. Plants have developed a sophisticated defense system including non-enzymatic and highly efficient enzymatic mechanisms to be protected from oxidative damage [PMID 11867229]. Thiols such as the main thiol and reductant in plants glutathione are involved in the detoxification of ROS and related stress factors maintaining the redox balance of the cell (see γ-glutamyl cycle). About the pathway: This pathway shows the reduction of various molecules such as peroxides, or protein-disulfides that are formed from two molecules of glutathione (GSH) and are condensed into the oxidized form of glutathione disulfide (GSSG). The Arabidopsis genome contains a small group of 8 genes encoding for glutathione peroxidases (GLX1-8) which have been shown to be expressed in various cell compartments [PMID 14617062] [PMID 17096689]. Amongst those GLX6 has been demonstrated to catalyze the reduction of hydroperoxides of phospholipids, hence acting as a phospholipid hydroperoxide glutathione peroxidase (PHGPX) (EC 1.11.1.12) in both mitochondria and cytosol [PMID 9511228] [PMID 14617062]. The exact molecular function of most of the remaining glutathione peroxidases remain to be experimentally verified, but it has been suggested that those isoenzymes may function to detoxify hydrogen peroxide using thioredoxin instead of glutathione [PMID 17096689]. The back reaction from GSSG to GSH is catalyzed by glutathione reductase. The gene encoding this enzyme has been identified and characterized in Arabidopsis thaliana. Genomic southern analysis indicates that GR exists as a single copy gene in Arabidopsis thaliana.
